Organism: Zea mays

Ligands in cell-cell communication lists:
A0A1D6JMY2: listed by PlantPhoneDB; from orthologs
A0A1D6JQD6: listed by PlantPhoneDB; from orthologs
A0A1D6LII9: listed by PlantPhoneDB; from orthologs
A0A1D6MNC0: listed by PlantPhoneDB; from orthologs
A0A317Y5S0: listed by PlantPhoneDB; from orthologs
A0A317Y5S8: listed by PlantPhoneDB; from orthologs
A0A317Y6F6: listed by PlantPhoneDB; from orthologs
A0A317Y873: listed by PlantPhoneDB; from orthologs
A0A3L6DQL6: listed by PlantPhoneDB; from orthologs
A0A3L6DVG0: listed by PlantPhoneDB; from orthologs
A0A3L6EAA8: listed by PlantPhoneDB; from orthologs
A0A3L6EAL0: listed by PlantPhoneDB; from orthologs
A0A3L6EV15: listed by PlantPhoneDB; from orthologs
A0A3L6FBC1: listed by PlantPhoneDB; from orthologs
A0A3L6FDA1: listed by PlantPhoneDB; from orthologs
A0A3L6FEU8: listed by PlantPhoneDB; from orthologs
A0A3L6FTZ2: listed by PlantPhoneDB; from orthologs
A0A3L6FZE4: listed by PlantPhoneDB; from orthologs
Ann2: listed by PlantPhoneDB; from orthologs
B4FCF5: listed by PlantPhoneDB; from orthologs
B4FK84: listed by PlantPhoneDB; from orthologs
B4FM74: listed by PlantPhoneDB; from orthologs
B4FPR9: listed by PlantPhoneDB; from orthologs
B4FTD1: listed by PlantPhoneDB; from orthologs
B4FTF8: listed by PlantPhoneDB; from orthologs
B4G1D7: listed by PlantPhoneDB; from orthologs
B6SHW9: listed by PlantPhoneDB; from orthologs
B6SJU5: listed by PlantPhoneDB; from orthologs
B6TE04: listed by PlantPhoneDB; from orthologs
B6TS69: listed by PlantPhoneDB; from orthologs
B6TWW2: listed by PlantPhoneDB; from orthologs
B6U7B7: listed by PlantPhoneDB; from orthologs
B8A2D7: listed by PlantPhoneDB; from orthologs
C0P3E0: listed by PlantPhoneDB; from orthologs
K7UBK6: listed by PlantPhoneDB; from orthologs
LOC100193535: listed by PlantPhoneDB; from orthologs
LOC100272368: listed by PlantPhoneDB; from orthologs
LOC100285108: listed by PlantPhoneDB; from orthologs
LOC103647533: listed by PlantPhoneDB; from orthologs
LOC103652578: listed by PlantPhoneDB; from orthologs
Q41752: listed by PlantPhoneDB; from orthologs
gst3a: listed by PlantPhoneDB; from orthologs
gst3b: listed by PlantPhoneDB; from orthologs
polyubiquitin: listed by PlantPhoneDB; from orthologs

Receptor: A0A317YDP4